Organism: Thalassiosira pseudonana. Proteins placed by automatic annotation (unreviewed entries).

Other members. Genes: THAPSDRAFT_2182 (B8BTL9), THAPSDRAFT_3770 (B8BYQ6), UBA1 (THAPSDRAFT_268541, B8BYU7), UBA2 (THAPSDRAFT_33287, B8BZK3), THAPSDRAFT_262047 (B8C120), THAPSDRAFT_268817 (B8C1Q2), THAPSDRAFT_22947 (B8C4U6), THAPSDRAFT_28710 (B8C686), THAPSDRAFT_269352 (B8C6X0), THAPSDRAFT_23971 (B8C846), THAPSDRAFT_24902 (B8CCP5), THAPSDRAFT_10077 (B8CD48), THAPSDRAFT_25214 (B8CDX5), THAPSDRAFT_25633 (B8CET8), THAPSDRAFT_25866 (B8CGF0), THAPSDRAFT_24404 (B8LCA5), THAPSDRAFT_10336 (B8LCC8)

Pathway: protein ubiquitination (protein modification) in Thalassiosira pseudonana.
